Vesicle trafficking > endocytic trafficking > ESCRT-mediated sorting > ESCRT-III complex > component VPS24
Cucumis sativus L., MapMan bin assignment (PLAZA 5.0)

Identifier: 22.4.1.3.4
Parent bin: Vesicle trafficking > endocytic trafficking > ESCRT-mediated sorting > ESCRT-III complex

Genes assigned to this bin (1):
- CsaV3_1G013580
